One subsystem of EMBL GEMs Paracoccus sanguinis DSM 29303, a genome-scale metabolic model of Paracoccus sanguinis DSM 29303: 20 reactions and 25 genes.
The model file names no subsystems; reactions are grouped by the subsystem or pathway that their identifiers have in BiGG, VMH, KEGG or MetaCyc, so a group may be only a fragment of its pathway.

reaction | equation | compartment | EC | gene rule | PMID
ATP synthase (four protons for one ATP) (periplasm) | ADP [cytosol] + Phosphate [cytosol] + 4 H+ [periplasm] => ATP [cytosol] + 3 H+ [cytosol] + H2O [cytosol] | several | 3.6.3.14 | - | -
Formate dehydrogenase (quinone-8: 2 protons) | Formate [cytosol] + 3 H+ [cytosol] + Ubiquinone-8 [cytosol] => CO2 [cytosol] + Ubiquinol-8 [cytosol] + 2 H+ [extracellular space] | several | 1.2.2.1 | WP_036701127.1 and WP_036701129.1 and WP_052171704.1 | -
Formate Dehydrogenase (menaquinone-8: 2 protons) | Formate [cytosol] + 3 H+ [cytosol] + Menaquinone 8 [cytosol] => CO2 [cytosol] + Menaquinol 8 [cytosol] + 2 H+ [extracellular space] | several | 1.2.2.1 | WP_036701127.1 and WP_036701129.1 and WP_052171704.1 | -
Formate dehydrogenase (quinone-8) (periplasm) | 2 H+ [cytosol] + Ubiquinone-8 [cytosol] + Formate [periplasm] => Ubiquinol-8 [cytosol] + CO2 [periplasm] + H+ [periplasm] | several | - | (WP_036701127.1 and WP_052171704.1) or (WP_036701129.1 and WP_052171704.1) or (WP_036701127.1 and WP_036701129.1 and WP_052171704.1) or (WP_036701127.1 and WP_052171704.1 and WP_074826230.1) | -
Formate dehydrogenase (quinone-8) (periplasm) | 2 H+ [cytosol] + Ubiquinone-8 [cytosol] + Formate [periplasm] => CO2 [cytosol] + Ubiquinol-8 [cytosol] + H+ [periplasm] | several | 1.2.2.1 | WP_036701127.1 and WP_036701129.1 and WP_052171704.1 | -
Formate Dehydrogenase (menaquinone-8) (periplasm) | 2 H+ [cytosol] + Menaquinone 8 [cytosol] + Formate [periplasm] => Menaquinol 8 [cytosol] + CO2 [periplasm] + H+ [periplasm] | several | - | (WP_036701127.1 and WP_052171704.1) or (WP_036701127.1 and WP_036701129.1 and WP_052171704.1) or (WP_036701127.1 and WP_052171704.1 and WP_074826230.1) | -
Formate Dehydrogenase (menaquinone-8) (periplasm) | 2 H+ [cytosol] + Menaquinone 8 [cytosol] + Formate [periplasm] => CO2 [cytosol] + Menaquinol 8 [cytosol] + H+ [periplasm] | several | 1.2.2.1 | WP_036701127.1 and WP_036701129.1 and WP_052171704.1 | -
Glycerol-3-phosphate dehydrogenase (ubiquinone-8) | Glycerol 3-phosphate + Ubiquinone-8 => Dihydroxyacetone phosphate + Ubiquinol-8 | cytosol | - | WP_036734183.1 | -
Glucose dehydrogenase (ubiquinone-8 as acceptor) (periplasm) | Ubiquinone-8 [cytosol] + D-Glucose [periplasm] + H2O [periplasm] => Ubiquinol-8 [cytosol] + D-Gluconate [periplasm] + H+ [periplasm] | several | - | WP_036703149.1 | -
L-Lactate dehydrogenase (ubiquinone) | L-Lactate + Ubiquinone-8 => Pyruvate + Ubiquinol-8 | cytosol | 1.1.2.3 | WP_036733901.1 or (WP_036733434.1 and WP_074827064.1 and WP_074827067.1) | -
L-Lactate dehydrogenase (menaquinone) | L-Lactate + Menaquinone 8 => Menaquinol 8 + Pyruvate | cytosol | 1.1.2.3 | WP_036733901.1 or (WP_036733434.1 and WP_074827064.1 and WP_074827067.1) | -
NADPH Quinone Reductase (Ubiquinone-8) | H+ + Nicotinamide adenine dinucleotide phosphate - reduced + Ubiquinone-8 => Nicotinamide adenine dinucleotide phosphate + Ubiquinol-8 | cytosol | - | WP_036732112.1 | -
NAD transhydrogenase | Nicotinamide adenine dinucleotide + Nicotinamide adenine dinucleotide phosphate - reduced => Nicotinamide adenine dinucleotide - reduced + Nicotinamide adenine dinucleotide phosphate | cytosol | 1.6.1.3 | WP_036733644.1 and WP_081969133.1 | -
Nitrite Reductase (NADH) | 5 H+ + 3 Nicotinamide adenine dinucleotide - reduced + Nitrite => 2 H2O + 3 Nicotinamide adenine dinucleotide + Ammonium | cytosol | 1.7.1.4 | WP_036730974.1 and WP_036730976.1 | -
QRr | H+ + Nicotinamide adenine dinucleotide phosphate - reduced + Ubiquinone => Nicotinamide adenine dinucleotide phosphate + Ubiquinol | cytosol | - | WP_036734512.1 | -
NAD(P) transhydrogenase | Nicotinamide adenine dinucleotide - reduced [cytosol] + Nicotinamide adenine dinucleotide phosphate [cytosol] + 2 H+ [extracellular space] => 2 H+ [cytosol] + Nicotinamide adenine dinucleotide [cytosol] + Nicotinamide adenine dinucleotide phosphate - reduced [cytosol] | several | 1.6.1.1 | WP_036733644.1 and WP_081969133.1 | -
NAD(P) transhydrogenase (periplasm) | Nicotinamide adenine dinucleotide - reduced [cytosol] + Nicotinamide adenine dinucleotide phosphate [cytosol] + 2 H+ [periplasm] => 2 H+ [cytosol] + Nicotinamide adenine dinucleotide [cytosol] + Nicotinamide adenine dinucleotide phosphate - reduced [cytosol] | several | 1.6.1.1 | WP_036733644.1 and WP_081969133.1 | -
Thioredoxin reductase (NADPH) | H+ + Nicotinamide adenine dinucleotide phosphate - reduced + Oxidized thioredoxin => Nicotinamide adenine dinucleotide phosphate + Reduced thioredoxin | cytosol | 1.8.1.9 | WP_036732247.1 or WP_036735208.1 or WP_081969193.1 or WP_083388345.1 or (WP_036703072.1 and WP_083388345.1) or (WP_036732247.1 and WP_083388345.1) | -
CYO1a | 2 H+ [cytosol] + 2 Ferricytochrome c [cytosol] + Ubiquinol [cytosol] => 2 H+ [extracellular space] + 2 Ferrocytochrome c C42H53FeN8O6S2 [cytosol] + Ubiquinone [cytosol] | several | - | - | -
CYO1b | 0.5 O2 + 2 Ferrocytochrome c C42H53FeN8O6S2 => H2O + 2 Ferricytochrome c | cytosol | - | WP_036712090.1 and WP_036731123.1 and WP_036735489.1 and WP_052176550.1 | -

Subsystem: Oxidative Phosphorylation